Pathway: Biotin metabolism - Coprinopsis cinerea (gray shag)
KEGG pathway cci00780
Organism: Coprinopsis cinerea (gray shag) (Eukaryotes > Fungi > Basidiomycetes > Agaricomycetes)
Genes are placed on KEGG's reference pathway by orthology. The organism may not use every step.
Class: Metabolism > Metabolism of cofactors and vitamins

Biotin biosynthesis, pimeloyl-ACP/CoA => biotin (module M00123, complete in this genome)
1. Pimeloyl-[acyl-carrier protein] => 8-Amino-7-oxononanoate. Pimeloyl-[acyl-carrier protein] + L-Alanine <=> 8-Amino-7-oxononanoate + Acyl-carrier protein + CO2 (R10124, EC 2.3.1.47). Catalysed by 8-amino-7-oxononanoate synthase: CC1G_08090.
2. New starting compound: Pimeloyl-CoA => 8-Amino-7-oxononanoate. Pimeloyl-CoA + L-Alanine <=> 8-Amino-7-oxononanoate + CoA + CO2 (R03210, EC 2.3.1.47). Catalysed by 8-amino-7-oxononanoate synthase: CC1G_08090.
3. 8-Amino-7-oxononanoate => 7,8-Diaminononanoate. S-Adenosyl-L-methionine + 8-Amino-7-oxononanoate <=> S-Adenosyl-4-methylthio-2-oxobutanoate + 7,8-Diaminononanoate (R03231, EC 2.6.1.62). Catalysed by bifunctional dethiobiotin synthetase / spermidine---8-amino-7-oxononanoate transaminase: CC1G_06303.
4. 7,8-Diaminononanoate => Dethiobiotin. ATP + 7,8-Diaminononanoate + CO2 <=> ADP + Orthophosphate + Dethiobiotin (R03182, EC 6.3.3.3). Catalysed by bifunctional dethiobiotin synthetase / spermidine---8-amino-7-oxononanoate transaminase: CC1G_06303.
5. Dethiobiotin => Biotin. Dethiobiotin + Sulfur donor + 2 S-Adenosyl-L-methionine + 2 e- + 2 H+ <=> Biotin + 2 L-Methionine + 2 5'-Deoxyadenosine (R01078, EC 2.8.1.6). Catalysed by biotin synthase: CC1G_04385.

Further reactions
  3-Ketoglutaryl-[acp] methyl ester => 3-Hydroxyglutaryl-[acp] methyl ester. 3-Ketoglutaryl-[acp] methyl ester + NADPH + H+ <=> 3-Hydroxyglutaryl-[acp] methyl ester + NADP+ (R10116, EC 1.1.1.100). Catalysed by 3-oxoacyl-[acyl-carrier protein] reductase: CC1G_13586, CC1G_12152.
  3-Ketopimeloyl-[acp] methyl ester => 3-Hydroxypimeloyl-[acp] methyl ester. 3-Ketopimeloyl-[acp] methyl ester + NADPH + H+ <=> 3-Hydroxypimeloyl-[acp] methyl ester + NADP+ (R10120, EC 1.1.1.100). Catalysed by 3-oxoacyl-[acyl-carrier protein] reductase: CC1G_13586, CC1G_12152.
  8-Amino-7-(carboxyamino)nonanoate => Dethiobiotin. 8-Amino-7-(carboxyamino)nonanoate + ATP <=> Dethiobiotin + ADP + Orthophosphate (R12934, EC 6.3.3.3). Catalysed by bifunctional dethiobiotin synthetase / spermidine---8-amino-7-oxononanoate transaminase: CC1G_06303.
  8-Amino-7-oxononanoate => 7,8-Diaminononanoate. Spermidine + 8-Amino-7-oxononanoate <=> N-(3-Aminopropyl)-4-aminobutanal + 7,8-Diaminononanoate (R13517, EC 2.6.1.127). Catalysed by bifunctional dethiobiotin synthetase / spermidine---8-amino-7-oxononanoate transaminase: CC1G_06303.
  Biotin => Biotinyl-5'-AMP. ATP + Biotin <=> Diphosphate + Biotinyl-5'-AMP (R01074, EC 6.3.4.10, 6.3.4.11, 6.3.4.15, 6.3.4.9). Catalysed by biotin---protein ligase: CC1G_15548.
  Biotinyl-5'-AMP => Holo-[carboxylase]. Biotinyl-5'-AMP + Apo-[carboxylase] <=> AMP + Holo-[carboxylase] (R05145, EC 6.3.4.10, 6.3.4.11, 6.3.4.15, 6.3.4.9). Catalysed by biotin---protein ligase: CC1G_15548.

Modules complete in this genome
  Biotin biosynthesis, pimeloyl-ACP/CoA => biotin (M00123)
